1,6-anhydro-N-acetylmuramate degradation in Pseudomonas berkeleyensis

Class: Amino-sugar metabolism. Proteins placed by automatic annotation (unreviewed entries).

Member: anhydro-N-acetylmuramic acid kinase (EC 2.7.1.170). Genes: anmK (HS968_22310, A0A7G5DLV1)
  1,6-anhydro-N-acetyl-beta-muramate + ATP + H2O = N-acetyl-D-muramate 6-phosphate + ADP + H(+) [RHEA:24952]
